Terpenoid backbone biosynthesis - Geotalea daltonii
KEGG pathway geo00900
Organism: Geotalea daltonii (Prokaryotes > Bacteria > Thermodesulfobacteriota > Geotalea)
Derived from the reference map by orthology, which does not show that the pathway is active here.
Class: Metabolism > Metabolism of terpenoids and polyketides

[C5 isoprenoid biosynthesis, non-mevalonate pathway (module M00096, partly present)]
(1) D-Glyceraldehyde 3-phosphate + Pyruvate <=> 1-Deoxy-D-xylulose 5-phosphate. Pyruvate + D-Glyceraldehyde 3-phosphate <=> 1-Deoxy-D-xylulose 5-phosphate + CO2 (R05636, EC 2.2.1.7). Catalysed by 1-deoxy-D-xylulose-5-phosphate synthase: dxs-2 (Geob_2629), dxs-1 (Geob_3664).
(2) 1-Deoxy-D-xylulose 5-phosphate => 2-C-Methyl-D-erythritol 4-phosphate. 2-C-Methyl-D-erythritol 4-phosphate + NADP+ <=> 1-Deoxy-D-xylulose 5-phosphate + NADPH + H+ (R05688, EC 1.1.1.267). Catalysed by 1-deoxy-D-xylulose-5-phosphate reductoisomerase: dxr (Geob_1516).
(3) 2-C-Methyl-D-erythritol 4-phosphate => 4-(Cytidine 5'-diphospho)-2-C-methyl-D-erythritol. 2-C-Methyl-D-erythritol 4-phosphate + CTP <=> 4-(Cytidine 5'-diphospho)-2-C-methyl-D-erythritol + Diphosphate (R05633, EC 2.7.7.60). Catalysed by 2-C-methyl-D-erythritol 4-phosphate cytidylyltransferase: ispD (Geob_0560).
(4) 4-(Cytidine 5'-diphospho)-2-C-methyl-D-erythritol => 2-Phospho-4-(cytidine 5'-diphospho)-2-C-methyl-D-erythritol. 4-(Cytidine 5'-diphospho)-2-C-methyl-D-erythritol + ATP <=> 2-Phospho-4-(cytidine 5'-diphospho)-2-C-methyl-D-erythritol + ADP (R05634, EC 2.7.1.148). Catalysed by 4-diphosphocytidyl-2-C-methyl-D-erythritol kinase: ispE (Geob_1565).
(5) 2-Phospho-4-(cytidine 5'-diphospho)-2-C-methyl-D-erythritol => 2-C-Methyl-D-erythritol 2,4-cyclodiphosphate. 2-Phospho-4-(cytidine 5'-diphospho)-2-C-methyl-D-erythritol <=> 2-C-Methyl-D-erythritol 2,4-cyclodiphosphate + CMP (R05637, EC 4.6.1.12). Catalysed by 2-C-methyl-D-erythritol 2,4-cyclodiphosphate synthase: ispF (Geob_0559).
(6) 2-C-Methyl-D-erythritol 2,4-cyclodiphosphate => 1-Hydroxy-2-methyl-2-butenyl 4-diphosphate. 2-C-Methyl-D-erythritol 2,4-cyclodiphosphate + 2 Reduced ferredoxin <=> 1-Hydroxy-2-methyl-2-butenyl 4-diphosphate + H2O + 2 Oxidized ferredoxin (R08689, EC 1.17.7.1). Catalysed by (E)-4-hydroxy-3-methylbut-2-enyl-diphosphate synthase: ispG (Geob_2400). Alternatively: 1-Hydroxy-2-methyl-2-butenyl 4-diphosphate + H2O + Oxidized flavodoxin <=> 2-C-Methyl-D-erythritol 2,4-cyclodiphosphate + Reduced flavodoxin (R10859, EC 1.17.7.3). Catalysed by (E)-4-hydroxy-3-methylbut-2-enyl-diphosphate synthase: ispG.
(7) 1-Hydroxy-2-methyl-2-butenyl 4-diphosphate => Isopentenyl diphosphate. 1-Hydroxy-2-methyl-2-butenyl 4-diphosphate + 2 Reduced ferredoxin + 2 H+ <=> Isopentenyl diphosphate + 2 Oxidized ferredoxin + H2O (R05884, EC 1.17.7.4). Catalysed by 4-hydroxy-3-methylbut-2-en-1-yl diphosphate reductase: ispH (Geob_2363).
(8) Isopentenyl diphosphate <=> Dimethylallyl diphosphate. Reaction R01123. No gene is listed for this step.

[C10-C20 isoprenoid biosynthesis, bacteria (module M00364, partly present)]
(1) Dimethylallyl diphosphate + Isopentenyl diphosphate => Geranyl diphosphate. Dimethylallyl diphosphate + Isopentenyl diphosphate <=> Diphosphate + Geranyl diphosphate (R01658, EC 2.5.1.1). Catalysed by geranylgeranyl diphosphate synthase, type II: ispA (Geob_2628).
(2) Geranyl diphosphate + Isopentenyl diphosphate => trans,trans-Farnesyl diphosphate. Geranyl diphosphate + Isopentenyl diphosphate <=> Diphosphate + trans,trans-Farnesyl diphosphate (R02003, EC 2.5.1.10). Catalysed by geranylgeranyl diphosphate synthase, type II: ispA.
(3) trans,trans-Farnesyl diphosphate + Isopentenyl diphosphate => Geranylgeranyl diphosphate. trans,trans-Farnesyl diphosphate + Isopentenyl diphosphate <=> Diphosphate + Geranylgeranyl diphosphate (R02061, EC 2.5.1.29). Catalysed by geranylgeranyl diphosphate synthase, type II: ispA.

[Further reactions]
- Acetyl-CoA <=> Acetoacetyl-CoA. 2 Acetyl-CoA <=> CoA + Acetoacetyl-CoA (R00238, EC 2.3.1.9). Catalysed by acetyl-CoA C-acetyltransferase: bamN (Geob_0243).
- trans-Anhydromevalonate 5-phosphate => Isopentenyl phosphate. trans-Anhydromevalonate 5-phosphate <=> Isopentenyl phosphate + CO2 (R12895, EC 4.1.1.126). Catalysed by flavin prenyltransferase: Geob_0137, Geob_0419.
- 1-Hydroxy-2-methyl-2-butenyl 4-diphosphate => Dimethylallyl diphosphate. Dimethylallyl diphosphate + 2 Oxidized ferredoxin + H2O <=> 1-Hydroxy-2-methyl-2-butenyl 4-diphosphate + 2 Reduced ferredoxin + 2 H+ (R08210, EC 1.17.7.4). Catalysed by 4-hydroxy-3-methylbut-2-en-1-yl diphosphate reductase: ispH.
- trans,trans-Farnesyl diphosphate => di-trans,poly-cis-Undecaprenyl diphosphate. trans,trans-Farnesyl diphosphate + 8 Isopentenyl diphosphate <=> di-trans,poly-cis-Undecaprenyl diphosphate + 8 Diphosphate (R06447, EC 2.5.1.31). Catalysed by undecaprenyl diphosphate synthase: ispU (Geob_1518).
- trans,trans-Farnesyl diphosphate => all-trans-Octaprenyl diphosphate. trans,trans-Farnesyl diphosphate + 5 Isopentenyl diphosphate <=> all-trans-Octaprenyl diphosphate + 5 Diphosphate (R09248, EC 2.5.1.90). Catalysed by octaprenyl-diphosphate synthase: ispB (Geob_1532).
- S-Farnesyl protein => Protein C-terminal S-farnesyl-L-cysteine. S-Farnesyl protein + H2O <=> Protein C-terminal S-farnesyl-L-cysteine + Peptide (R09845, EC 3.4.24.84). Catalysed by STE24 endopeptidase: Geob_0885.
